Pathway: C5-Branched dibasic acid metabolism - Dictyoglomus thermophilum
KEGG pathway dth00660
Organism: Dictyoglomus thermophilum (Prokaryotes > Bacteria > Dictyoglomota > Dictyoglomus)
Projected from a reference pathway through KEGG orthologs, so not all of it need apply to this organism.
Class: Metabolism > Carbohydrate metabolism

[Isoleucine biosynthesis, pyruvate => 2-oxobutanoate (module M00535, partly present)]
1. Pyruvate => (R)-2-Methylmalate. Reaction R07399. No gene is listed for this step.
2. (R)-2-Methylmalate <=> 2-Methylmaleate. (R)-2-Methylmalate <=> 2-Methylmaleate + H2O (R03896, EC 4.2.1.35). Catalysed by 3-isopropylmalate/(R)-2-methylmalate dehydratase large subunit: leuC (DICTH_1064), DICTH_1520; 3-isopropylmalate/(R)-2-methylmalate dehydratase small subunit: leuD (DICTH_1065), DICTH_1521.
3. 2-Methylmaleate <=> D-erythro-3-Methylmalate. 2-Methylmaleate + H2O <=> D-erythro-3-Methylmalate (R03898, EC 4.2.1.35). Catalysed by 3-isopropylmalate/(R)-2-methylmalate dehydratase large subunit: leuC, DICTH_1520; 3-isopropylmalate/(R)-2-methylmalate dehydratase small subunit: leuD, DICTH_1521.
4. D-erythro-3-Methylmalate <=> 2-Oxobutanoate. 2-Oxobutanoate + CO2 + NADH + H+ <=> D-erythro-3-Methylmalate + NAD+ (R00994, EC 1.1.1.85). Catalysed by 3-isopropylmalate dehydrogenase: leuB (DICTH_1066).

[Further reactions]
* Pyruvate => Parapyruvate. Parapyruvate <=> 2 Pyruvate (R00008, EC 4.1.3.17). Catalysed by 4-hydroxy-4-methyl-2-oxoglutarate aldolase: DICTH_0697.
* Pyruvate => (S)-2-Acetolactate. (S)-2-Acetolactate + CO2 <=> 2 Pyruvate (R00226, EC 2.2.1.6). Catalysed by acetolactate synthase I/II/III large subunit: ilvB (DICTH_1060); acetolactate synthase I/III small subunit: ilvN (DICTH_1061).
* L-threo-3-Methylaspartate <=> L-Glutamate (R00262, EC 5.4.99.1). Catalysed by methylaspartate mutase sigma subunit: mamA (DICTH_1232); methylaspartate mutase epsilon subunit: DICTH_1230.
* L-threo-3-Methylaspartate => Mesaconate. L-threo-3-Methylaspartate <=> Mesaconate + Ammonia (R03696, EC 4.3.1.2). Catalysed by methylaspartate ammonia-lyase: DICTH_1229.
